MapMan bin: Solute transport > carrier-mediated transport > CDF superfamily
Species: Malus domestica
Database: MapMan bin assignment (PLAZA 5.0)
Identifier: 24.2.9
Parent bin: Solute transport > carrier-mediated transport
Child terms with annotated genes: Solute transport > carrier-mediated transport > CDF superfamily > CaCA family (32); Solute transport > carrier-mediated transport > CDF superfamily > CDF family (23)

Solute transport > carrier-mediated transport > CDF superfamily > CaCA family (32):
- MD02G1094200
- MD03G1040300
- MD03G1070900
- MD03G1238300
- MD03G1238600
- MD03G1238700
- MD03G1288600
- MD04G1151600
- MD04G1151900
- MD04G1207600
- MD05G1305500
- MD09G1134300
- MD09G1157100
- MD09G1157400
- MD10G1284700
- MD10G1284800
- MD10G1284900
- MD11G1041700
- MD11G1074900
- MD11G1258400
- MD12G1011500
- MD12G1011800
- MD12G1165800
- MD12G1221900
- MD14G1008300
- MD14G1008700
- MD15G1219100
- MD15G1340300
- MD17G1122500
- MD17G1123100
- MD17G1143500
- MD17G1233800

Solute transport > carrier-mediated transport > CDF superfamily > CDF family (23):
- MD06G1123800
- MD12G1056600
- MD05G1235000
- MD01G1089100
- MD09G1160600
- MD05G1235400
- MD03G1011700
- MD01G1089000
- MD01G1120600
- MD17G1042100
- MD03G1084800
- MD07G1160600
- MD10G1211900
- MD17G1146400
- MD11G1014600
- MD10G1211700
- MD13G1032200
- MD14G1140000
- MD14G1140800
- MD14G1055100
- MD07G1190000
- MD05G1235100
- MD03G1284200
